Organism: Manihot esculenta
Source: MapMan bin assignment (MapMan store resource 540)

Genes assigned to this bin (2):
- LOC110628255 (dolichyl-diphosphooligosaccharide--protein glycosyltransferase subunit 2)
- LOC110630382 (dolichyl-diphosphooligosaccharide--protein glycosyltransferase subunit 2)

MapMan bin: Protein modification > glycosylation > N-linked glycosylation > oligosaccharyl transferase (OST) complex > component HAP6
Identifier: 18.1.1.5.6
Parent bin: Protein modification > glycosylation > N-linked glycosylation > oligosaccharyl transferase (OST) complex
